# Protein biosynthesis > ribosome biogenesis > large ribosomal subunit (LSU) > LSU proteome > component RPL23a

Organism: Setaria viridis
Source: MapMan bin assignment (PLAZA 5.0)

Genes assigned to this bin (2):
- LOC117861579 (large ribosomal subunit protein uL23)
- LOC117865014 (large ribosomal subunit protein uL23)

Identifier: 17.1.2.1.24
Parent bin: Protein biosynthesis > ribosome biogenesis > large ribosomal subunit (LSU) > LSU proteome
